One subsystem of 2041044.6 (emmamglass/ProbioticsAndWomensHealth), a genome-scale metabolic model of Eubacterium maltosivorans: 45 reactions.
The model file names no subsystems; reactions are grouped by the subsystem or pathway that their identifiers have in BiGG, VMH, KEGG or MetaCyc, so a group may be only a fragment of its pathway.

reaction | equation | compartment | EC | gene rule | PMID
Monosaccharide-Transporting Atpase | H2O [extracellular] + Thyminose [extracellular] + ATP [cytosol] → ADP [cytosol] + Phosphate [cytosol] + H+ [cytosol] + Thyminose [cytosol] | several | 3.6.3.17 | - | -
Vitamin B6 Transport (Plasma Membrane) | Pyridoxol [extracellular] ⇌ Pyridoxol [cytosol] | several | - | - | -
TRANS-RXN-227.cm | Citrulline [extracellular] ⇌ Citrulline [cytosol] | several | - | - | -
Fructose-6-phosphate transport via phosphate antiport | D-fructose-6-phosphate [extracellular] + 2 Phosphate [extracellular] ⇌ 2 Phosphate [cytosol] + D-fructose-6-phosphate [cytosol] | several | - | - | -
D-Fructose 6-phosphate transport via proton symport | H+ [extracellular] + D-fructose-6-phosphate [extracellular] ⇌ H+ [cytosol] + D-fructose-6-phosphate [cytosol] | several | - | - | -
Chloride/Proton Antiport | 2 Cl- [extracellular] + H+ [extracellular] ⇌ H+ [cytosol] + 2 Cl- [cytosol] | several | - | - | -
adenosine transport via diffusion (extracellular to periplasm) | Adenosine [extracellular] ⇌ Adenosine [cytosol] | several | - | - | -
L-proline transport via ABC system (periplasm) | L-Proline [extracellular] + H2O [extracellular] + ATP [cytosol] → ADP [cytosol] + Phosphate [cytosol] + H+ [cytosol] + L-Proline [cytosol] | several | 3.6.3.22 | - | -
cytidine transport via diffusion (extracellular to periplasm) | Cytidine [extracellular] ⇌ Cytidine [cytosol] | several | - | - | -
Riboflavin reversible mitochondrial transport | Riboflavin [extracellular] ⇌ Riboflavin [cytosol] | several | - | - | -
Cotransport of L-histidine and H+ | 2 L-Histidine [extracellular] + 2 H+ [extracellular] ⇌ 2 H+ [cytosol] + 2 L-Histidine [cytosol] | several | - | - | -
cobalt (Co+2) transport via diffusion (extracellular to periplasm) | Co2+ [extracellular] ⇌ Co2+ [cytosol] | several | - | - | -
sulfate transport exchange via proton symport | Sulfite [extracellular] + H+ [extracellular] ⇌ H+ [cytosol] + Sulfite [cytosol] | several | - | - | -
calcium efflux  via ABC system | H2O [extracellular] + ATP [cytosol] + Ca2+ [extracellular] ⇌ ADP [cytosol] + Phosphate [cytosol] + Ca2+ [cytosol] + H+ [cytosol] | several | 3.6.3.-, 3.6.3.8, 7.2.2.h | - | -
Tetrathionate Reductase | Tetrathionate [extracellular] + methymenaquinol 7 [extracellular] ⇌ methylmenaquinone 7 [cytosol] + 2 H2S2O3 [cytosol] | several | - | - | -
Sulfite Reductase (methylmenaquinone) | Sulfite [extracellular] + 3 methymenaquinol 7 [extracellular] ⇌ 3 H2O [cytosol] + H2S [cytosol] + 3 methylmenaquinone 7 [cytosol] | several | - | - | -
Nonpolar-Amino-Acid-Transporting Atpase | H2O [extracellular] + ATP [cytosol] + L-Tryptophan [extracellular] → ADP [cytosol] + Phosphate [cytosol] + L-Tryptophan [cytosol] + H+ [cytosol] | several | 3.6.3.22 | - | -
Nonpolar-Amino-Acid-Transporting Atpase | L-Valine [extracellular] + H2O [extracellular] + ATP [cytosol] → ADP [cytosol] + Phosphate [cytosol] + H+ [cytosol] + L-Valine [cytosol] | several | 3.6.3.22 | - | -
Light_rxn_2 | 3 ADP [cytosol] + 3 Phosphate [extracellular] + 14 H+ [extracellular] ⇌ 3 H2O [cytosol] + 3 ATP [cytosol] + 11 H+ [cytosol] | several | - | - | -
Cotransport of L-methionine and H+ | 2 L-Methionine [extracellular] + 2 H+ [extracellular] ⇌ 2 L-Methionine [cytosol] + 2 H+ [cytosol] | several | - | - | -
Oxaloacetate Decarboxylase (na pump) | Oxaloacetate [extracellular] + H+ [extracellular] + 2 Na+ [extracellular] ⇌ CO2 [cytosol] + Pyruvate [cytosol] + 2 Na+ [cytosol] | several | - | - | -
Thiamine Transport Via Abc System | Thiamin [extracellular] + H2O [extracellular] + ATP [cytosol] → ADP [cytosol] + Phosphate [cytosol] + H+ [cytosol] + Thiamin [cytosol] | several | 7.6.2.p | - | -
Cotransport of L-leucine and H+ | 2 H+ [extracellular] + 2 L-Leucine [extracellular] ⇌ 2 H+ [cytosol] + 2 L-Leucine [cytosol] | several | - | - | -
L-asparagine transport via ABC system (periplasm) | H2O [extracellular] + ATP [cytosol] + L-Asparagine [extracellular] → ADP [cytosol] + Phosphate [cytosol] + H+ [cytosol] + L-Asparagine [cytosol] | several | 3.6.3.21 | - | -
Light_rxn_1 | 2 NADPH [cytosol] + O2 [cytosol] + 14 H+ [cytosol] → 2 H2O [extracellular] + 2 NADP [cytosol] + 12 H+ [extracellular] | several | - | - | -
Mg2+-Importing Atpase | H2O [extracellular] + ATP [cytosol] + Mg [extracellular] → ADP [cytosol] + Phosphate [cytosol] + H+ [cytosol] + Mg [cytosol] | several | 3.6.3.2, 7.2.2.m | - | -
guanosine transport via diffusion (extracellular to periplasm) | Guanosine [extracellular] ⇌ Guanosine [cytosol] | several | - | - | -
Folate Transport (Plasma Membrane) | Folate [extracellular] ⇌ Folate [cytosol] | several | - | - | -
Pantothenate transport via diffusion (extracellular to periplasm) | PAN [extracellular] ⇌ PAN [cytosol] | several | - | - | -
JM_Cre_733 | Oxaloacetate [extracellular] + H+ [extracellular] + Citrate [extracellular] ⇌ Oxaloacetate [cytosol] + H+ [cytosol] + Citrate [cytosol] | several | - | - | -
Biotin ABC transporter | BIOT [extracellular] + H2O [extracellular] + ATP [cytosol] → ADP [cytosol] + Phosphate [cytosol] + H+ [cytosol] + BIOT [cytosol] | several | - | - | -
Abc-Type Manganese Permease Complex | Mn2+ [extracellular] + H2O [extracellular] + ATP [cytosol] ⇌ Mn2+ [cytosol] + ADP [cytosol] + Phosphate [cytosol] + H+ [cytosol] | several | 3.6.3.35, 3.A.1.15.-, 7.2.2.c | - | -
D-fructose transport via diffusion (extracellular to periplasm) | D-Fructose [extracellular] ⇌ D-Fructose [cytosol] | several | - | - | -
Cotransport of L-phenylalanine and H+ | 2 L-Phenylalanine [extracellular] + 2 H+ [extracellular] ⇌ 2 L-Phenylalanine [cytosol] + 2 H+ [cytosol] | several | - | - | -
aspartate-glutamate peroxisomal shuttle | L-Glutamate [extracellular] + L-Aspartate [extracellular] ⇌ L-Glutamate [cytosol] + L-Aspartate [cytosol] | several | - | - | -
ATP phosphohydrolase (polar-amino-acid-importing) | H2O [extracellular] + ATP [cytosol] + L-Tyrosine [extracellular] → ADP [cytosol] + Phosphate [cytosol] + H+ [cytosol] + L-Tyrosine [cytosol] | several | 3.6.3.21 | - | -
sodium independent glutamine/arginine exchange | L-Arginine [extracellular] + L-Glutamine [extracellular] ⇌ L-Arginine [cytosol] + L-Glutamine [cytosol] | several | - | - | -
Cotransport of L-cysteine and H+ | 2 H+ [extracellular] + 2 L-Cysteine [extracellular] ⇌ 2 H+ [cytosol] + 2 L-Cysteine [cytosol] | several | - | - | -
Atp Phosphohydrolase (Polar-Amino-Acid-Importing) | L-Lysine [extracellular] + H2O [extracellular] + ATP [cytosol] → ADP [cytosol] + Phosphate [cytosol] + L-Lysine [cytosol] + H+ [cytosol] | several | 3.6.3.21 | - | -
Cotransport of L-serine and H+ | 2 L-Serine [extracellular] + 2 H+ [extracellular] ⇌ 2 L-Serine [cytosol] + 2 H+ [cytosol] | several | - | - | -
Cotransport of L-alanine and H+ | 2 L-Alanine [extracellular] + 2 H+ [extracellular] ⇌ 2 L-Alanine [cytosol] + 2 H+ [cytosol] | several | - | - | -
Nonpolar-Amino-Acid-Transporting Atpase | L-Isoleucine [extracellular] + H2O [extracellular] + ATP [cytosol] → ADP [cytosol] + Phosphate [cytosol] + H+ [cytosol] + L-Isoleucine [cytosol] | several | 3.6.3.22 | - | -
Atp Phosphohydrolase (Polar-Amino-Acid-Importing) | L-Threonine [extracellular] + H2O [extracellular] + ATP [cytosol] → ADP [cytosol] + Phosphate [cytosol] + H+ [cytosol] + L-Threonine [cytosol] | several | 3.6.3.21 | - | -
D-Glucose Transport Via Pep:Pyr Pts | D-Glucose [extracellular] + Phosphoenolpyruvate [cytosol] → Pyruvate [cytosol] + D-glucose-6-phosphate [cytosol] | several | - | - | -
Cotransport of L-glycine and H+ | 2 Glycine [extracellular] + 2 H+ [extracellular] ⇌ 2 Glycine [cytosol] + 2 H+ [cytosol] | several | - | - | -

Subsystem: Transport